PpGpp biosynthesis in Pseudomonas palleroniana

Class: Purine metabolism. Proteins placed by automatic annotation (unreviewed entries).

Sub-pathway: ppGpp from GDP
Step 1 of 1: guanosine-3',5'-bis(diphosphate) 3'-diphosphatase (EC 3.1.7.2). Genes: C9383_08715 (A0A1H5KWE2)
  guanosine 3',5'-bis(diphosphate) + H2O = GDP + diphosphate + H(+) [RHEA:14253]
